# RNA processing > organelle machinery > RNA modification > C-to-U RNA editing > PPR-type RNA editing factor activities > RNA editing factor (CWM1)

Organism: Oryza sativa Japonica Group
Source: MapMan bin assignment (MapMan store resource 541)

Genes assigned to this bin (1):
- LOC107275931 (putative pentatricopeptide repeat-containing protein At1g17630)

Identifier: 16.6.2.2.4.61
Parent bin: RNA processing > organelle machinery > RNA modification > C-to-U RNA editing > PPR-type RNA editing factor activities
